A KEGG organism pathway
Organism: Chryseoglobus sp. 28M-23 (Prokaryotes > Bacteria > Actinomycetota > Microcella)
The steps and any description are KEGG's general ones. This genome's genes are matched to them by orthology.
Only part of this genome's gene assignments is listed here.

## Reaction sequence 1
1) L-Serine => O-Acetyl-L-serine. L-Serine + Acetyl-CoA <=> O-Acetyl-L-serine + CoA (R00586, EC 2.3.1.30). Catalysed by serine O-acetyltransferase: cysE (IE160_11700).
2) O-Acetyl-L-serine + Hydrogen sulfide => L-Cysteine. O-Acetyl-L-serine + Hydrogen sulfide <=> L-Cysteine + Acetate (R00897, EC 2.5.1.47). Catalysed by cysteine synthase: cysK (IE160_11705).

## Further reactions
- O-Succinyl-L-homoserine + Hydrogen sulfide => Succinate + L-Homocysteine. O-Succinyl-L-homoserine + Hydrogen sulfide <=> L-Homocysteine + Succinate (R01288, EC 2.5.1.48). Catalysed by cystathionine gamma-synthase: IE160_10860.
- Thiosulfate => Sulfite. Thiosulfate + Cyanide ion <=> Sulfite + Thiocyanate (R01931, EC 2.8.1.1). Catalysed by thiosulfate/3-mercaptopyruvate sulfurtransferase: IE160_05845.
- L-Homoserine => O-Succinyl-L-homoserine. Succinyl-CoA + L-Homoserine <=> CoA + O-Succinyl-L-homoserine (R01777, EC 2.3.1.46). Catalysed by homoserine O-acetyltransferase/O-succinyltransferase: IE160_04305.

## Other genes on the map
- IE160_06070: ABC transporter ATP-binding protein [K15555; EC 7.6.2.14]
- IE160_08970: ABC transporter ATP-binding protein [K15555; EC 7.6.2.14]

This pathway is Sulfur metabolism - Chryseoglobus sp. 28M-23.
KEGG pathway chre00920
Class: Metabolism > Energy metabolism

Sulfur is an essential element for life and the metabolism of organic sulfur compounds plays an important role in the global sulfur cycle. Sulfur occurs in various oxidation states ranging from +6 in sulfate to -2 in sulfide (H2S). Sulfate reduction can occur in both an energy consuming assimilatory pathway and an energy producing dissimilatory pathway. The assimilatory pathway, which is found in a wide range of organisms, produces reduced sulfur compounds for the biosynthesis of S-containing amino acids and does not lead to direct excretion of sulfide. In the dissimilatory pathway, which is restricted to obligatory anaerobic bacterial and archaeal lineages, sulfate (or sulfur) is the terminal electron acceptor of the respiratory chain producing large quantities of inorganic sulfide. Both pathways start from the activation of sulfate by reaction with ATP to form adenylyl sulfate (APS). In the assimilatory pathway APS is converted to 3'-phosphoadenylyl sulfate (PAPS) and then reduced to sulfite, and sulfite is further reduced to sulfide by the assimilatory sulfite reductase. In the dissimilatory pathway APS is directly reduced to sulfite, and sulfite is further reduced to sulfide by the dissimilatory sulfite reductase. The capacity for oxidation of sulfur is quite widespread among bacteria and archaea, comprising phototrophs and chemolithoautotrophs. The SOX (sulfur-oxidation) system is a well-known sulfur oxidation pathway and is found in both photosynthetic and non-photosynthetic sulfur-oxidizing bacteria. Green sulfur bacteria and purple sulfur bacteria carry out anoxygenic photosynthesis with reduced sulfur compounds such as sulfide and elemental sulfur, as well as thiosulfate (in some species with the SOX system), as the electron donor for photoautotrophic growth. In some chemolithoautotrophic sulfur oxidizers (such as Thiobacillus denitrificans), it has been suggested that dissimilatory sulfur reduction enzymes operate in the reverse direction, forming a sulfur oxidation pathway from sulfite to APS and then to sulfate.

## Modules complete in this genome
- Cysteine biosynthesis, serine => cysteine (M00021)
